A KEGG organism pathway
Organism: Pseudomonas yamanorum (Prokaryotes > Bacteria > other Gammaproteobacteria > Pseudomonas)
Genes are placed on KEGG's reference pathway by orthology. The organism may not use every step.

Genes
  AK972_0964: Endonuclease III [K10773; EC 3.2.2.-, 4.2.99.18]
  AK972_4535: Uracil-DNA glycosylase, family 1 [K03648; EC 3.2.2.27]
  AK972_5597: A/G-specific adenine glycosylase [K03575; EC 3.2.2.31]
  AK972_0498: DNA-3-methyladenine glycosylase II [K03652; EC 3.2.2.21]
  AK972_0135: Formamidopyrimidine-DNA glycosylase [K10563; EC 3.2.2.23, 4.2.99.18]
  AK972_1148: DNA-3-methyladenine glycosylase II [K01247; EC 3.2.2.21]
  AK972_2412: DNA-3-methyladenine glycosylase [K01246; EC 3.2.2.20]
  AK972_5919: DNA-3-methyladenine glycosylase [K01246; EC 3.2.2.20]
  AK972_3981: G:T/U mismatch-specific uracil/thymine DNA-glycosylase [K03649; EC 3.2.2.28]
  AK972_1909: Exodeoxyribonuclease III [K01142; EC 3.1.11.2]
  AK972_2682: Exodeoxyribonuclease III [K01142; EC 3.1.11.2]
  AK972_6087: Exodeoxyribonuclease III [K01142; EC 3.1.11.2]
  AK972_5852: DNA polymerase I [K02335; EC 2.7.7.7]
  AK972_4785: Single-stranded-DNA-specific exonuclease RecJ [K07462; EC 3.1.-.-]
  AK972_0222: DNA ligase [K01972; EC 6.5.1.2]
  AK972_4292: DNA ligase [K01972; EC 6.5.1.2]

This pathway is Base excision repair - Pseudomonas yamanorum.
KEGG pathway pym03410
Class: Genetic Information Processing > Replication and repair
